CTP biosynthesis via de novo pathway in Lachancea quebecensis

Class: Pyrimidine metabolism. Proteins placed by automatic annotation (unreviewed entries).

Sub-pathway: CTP from UDP
Step 2 of 2: CTP synthase (glutamine hydrolyzing) (EC 6.3.4.2). Genes: LAQU0_S19e01530g (A0A0P1KZ86)
  UTP + L-glutamine + ATP + H2O = CTP + L-glutamate + ADP + phosphate + 2 H(+) [RHEA:26426]
